CDKN2A-AS1
Organism: Homo sapiens
Evidence: text mining, prediction, high-throughput screens or automatic expansion of pathway diagrams; not curated as such by hand
Identifier: Q9UH64
Protein name: Putative uncharacterized protein CDKN2A-AS1

Text-mined or predicted regulation:
- Transcription factors without a cited paper, each regulates transcription of CDKN2A-AS1: SUZ12 [ENCODE-proximal]